Homologous recombination - Acetomicrobium mobile
KEGG pathway amo03440
Organism: Acetomicrobium mobile (Prokaryotes > Bacteria > Synergistota > Acetomicrobium)
The steps and any description are KEGG's general ones. This genome's genes are matched to them by orthology.
Class: Genetic Information Processing > Replication and repair

Genes
- Anamo_0443: single-stranded DNA-specific exonuclease [K07462; EC 3.1.-.-]
- Anamo_0371: single stranded DNA-binding protein [K03111]
- Anamo_0003: DNA replication and repair protein RecF [K03629]
- Anamo_0686: DNA replication and repair protein RecO [K03584]
- Anamo_0818: DNA replication and repair protein RecR [K06187]
- Anamo_1777: protein RecA [K03553]
- Anamo_1444: DNA polymerase I family protein with 3'-5'-exonuclease and polymerase domains [K02335; EC 2.7.7.7]
- Anamo_0704: Holliday junction DNA helicase subunit RuvA [K03550]
- Anamo_0705: Holliday junction DNA helicase subunit RuvB [K03551; EC 5.6.2.4]
- Anamo_0703: Holliday junction endonuclease RuvC [K01159; EC 3.1.21.10]
- Anamo_0385: ATP-dependent DNA helicase RecG [K03655; EC 5.6.2.4]
- Anamo_0662: DNA-directed DNA polymerase III PolC [K02337; EC 2.7.7.7]
- Anamo_0002: DNA polymerase III, beta subunit [K02338; EC 2.7.7.7]
- Anamo_0661: DNA polymerase III, subunit gamma/tau [K02343; EC 2.7.7.7]
- Anamo_0640: hypothetical protein [K02341; EC 2.7.7.7]
- Anamo_0951: replication restart DNA helicase PriA [K04066; EC 5.6.2.4]
